# RNA polymerase - Thalassoglobus polymorphus
KEGG pathway tpol03020
Organism: Thalassoglobus polymorphus (Prokaryotes > Bacteria > Planctomycetota > Thalassoglobus)
Derived from the reference map by orthology, which does not show that the pathway is active here.
Class: Genetic Information Processing > Transcription

[Genes]
rpoB (Mal48_38810): DNA-directed RNA polymerase subunit beta [K03043; EC 2.7.7.6]
rpoC (Mal48_38800): DNA-directed RNA polymerase subunit beta' [K03046; EC 2.7.7.6]
rpoA_2 (Mal48_38220): DNA-directed RNA polymerase subunit alpha [K03040; EC 2.7.7.6]
rpoZ (Mal48_41200): DNA-directed RNA polymerase subunit omega [K03060; EC 2.7.7.6]
